Vitamins and Cofactor Biosynthesis in Pararhizobium antarcticum 59
Subsystem of EMBL GEMs Pararhizobium antarcticum 59, a genome-scale metabolic model of Pararhizobium antarcticum 59. It holds 8 reactions and 7 genes.
The model file names no subsystems; reactions are grouped by the subsystem or pathway that their identifiers have in BiGG, VMH, KEGG or MetaCyc, so a group may be only a fragment of its pathway.

reaction | equation | compartment | EC | gene rule | PMID
Acyl Carrier Protein Synthase | CoA + H2O -> 2 H+ + Pantetheine 4'-phosphate + Adenosine 3',5'-bisphosphate | cytosol | 3.6.1.- | WP_071833166.1 | -
Hydroxymethylpyrimidine kinase (CTP) | 4-Amino-5-hydroxymethyl-2-methylpyrimidine + CTP -> 4-Amino-2-methyl-5-phosphomethylpyrimidine + CDP + H+ | cytosol | - | WP_071830967.1 | -
Hydroxymethylpyrimidine kinase (UTP) | 4-Amino-5-hydroxymethyl-2-methylpyrimidine + UTP -> 4-Amino-2-methyl-5-phosphomethylpyrimidine + H+ + UDP | cytosol | - | WP_071830967.1 | -
Hydroxymethylpyrimidine kinase (GTP) | 4-Amino-5-hydroxymethyl-2-methylpyrimidine + GTP -> 4-Amino-2-methyl-5-phosphomethylpyrimidine + GDP + H+ | cytosol | - | WP_071830967.1 | -
5,10-methylenetetrahydrofolate reductase (FADH2) | FADH2 + H+ + 5,10-Methylenetetrahydrofolate -> 5-Methyltetrahydrofolate + FAD | cytosol | 1.7.99.5 | WP_071831040.1 or WP_071832568.1 | -
Phosphopantothenate-cysteine ligase | D-4'-Phosphopantothenate + CTP + L-Cysteine -> N-((R)-4-Phosphopantothenoyl)-L-cysteine + CDP + H+ + Phosphate | cytosol | 6.3.2.5 | WP_071835672.1 | -
Oxygen Independent coproporphyrinogen-III oxidase | 2 S-Adenosyl-L-methionine + Coproporphyrinogen III + 2 NADPH + 2 Ferredoxin (oxidized form 4:2) -> 2 CO2 + 2 5'-Deoxyadenosine + 2 H+ + 2 L-Methionine + 2 NADP+ + Protoporphyrinogen IX + 2 Ferredoxin (reduced form 4:2) | cytosol | - | WP_071835588.1 | -
2C-methyl-D-erythritol 2,4 cyclodiphosphate dehydratase | 2-C-methyl-D-erythritol 2,4-cyclodiphosphate + H+ + Ferredoxin (reduced form 4:2) -> 1-hydroxy-2-methyl-2-(E)-butenyl 4-diphosphate + H2O + Ferredoxin (oxidized form 4:2) | cytosol | - | WP_071833524.1 | -